L-phenylalanine biosynthesis in Magnetospirillum moscoviense

Class: Amino-acid biosynthesis. Proteins placed by automatic annotation (unreviewed entries).

Sub-pathway: phenylpyruvate from prephenate
Step 1 of 1: prephenate dehydratase (EC 4.2.1.51). Genes: A6A05_00705 (A0A178MZ28)
  prephenate + H(+) = 3-phenylpyruvate + CO2 + H2O [RHEA:21648]
